Pou2f1
Organism: Mus musculus (translated from human by orthology)
Identifier: P25425
Protein name: POU domain, class 2, transcription factor 1

Regulation collected from pathway and interaction resources:
- Phosphorylation at Thr227 by Prkdc [SIGNOR; PMID 9368058]
- Phosphorylation at Ser233 by Prkdc [SIGNOR; PMID 9368058]
- Phosphorylation at Ser336 by Prkaa1 [PhosphoSite]; Prkab1 [PhosphoSite]
- Phosphorylation at Ser388 by Cdk7 [KEA, phosphoELM; PMID 1684878, 9368058]; Prkaa1 [SIGNOR; PMID 1684878, 9368058]; Prkaca [PhosphoSite]